Protein modification > glycosylation > N-linked glycosylation > complex N-glycan maturation > class-II glucosidase II heterodimer > subunit beta
Erigeron canadensis, MapMan bin assignment (PLAZA 5.0)

Identifier: 18.1.1.6.2.2
Parent bin: Protein modification > glycosylation > N-linked glycosylation > complex N-glycan maturation > class-II glucosidase II heterodimer

Genes assigned to this bin (2):
- ECA233G3904
- ECA238G0311
